Homologous recombination - Pseudoleptotrichia goodfellowii
KEGG pathway lgo03440
Organism: Pseudoleptotrichia goodfellowii (Prokaryotes > Bacteria > Fusobacteriota > Pseudoleptotrichia)
Projected from a reference pathway through KEGG orthologs, so not all of it need apply to this organism.
Class: Genetic Information Processing > Replication and repair

## Genes
  JCM16774_0278: single-stranded-DNA-specific exonuclease RecJ [K07462; EC 3.1.-.-]
  JCM16774_1139: single-stranded-DNA-specific exonuclease RecJ [K07462; EC 3.1.-.-]
  ssb (JCM16774_2211): single-stranded DNA-binding protein [K03111]
  JCM16774_0003: DNA replication and repair protein RecF [K03629]
  recO (JCM16774_1607): DNA repair protein RecO [K03584]
  JCM16774_0783: recombination protein RecR [K06187]
  JCM16774_0895: recombinase A [K03553]
  JCM16774_0227: Holliday junction DNA helicase RuvA [K03550]
  ruvB (JCM16774_0282): Holliday junction DNA helicase RuvB [K03551; EC 5.6.2.4]
  ruvC (JCM16774_1590): Holliday junction resolvase [K01159; EC 3.1.21.10]
  JCM16774_0074: divergent AAA domain protein [K03655; EC 5.6.2.4]
  JCM16774_0243: ATP-dependent DNA helicase RecG [K03655; EC 5.6.2.4]
  JCM16774_1347: divergent AAA domain protein [K03655; EC 5.6.2.4]
  JCM16774_2064: cof family hydrolase [K02337; EC 2.7.7.7]
  JCM16774_1445: DNA polymerase III subunit alpha [K03763; EC 2.7.7.7]
  JCM16774_1175: DNA polymerase III subunit beta [K02338; EC 2.7.7.7]
  JCM16774_0806: DNA polymerase III subunits gamma and tau [K02343; EC 2.7.7.7]
  JCM16774_1049: DNA polymerase III subunit delta [K02340; EC 2.7.7.7]
  JCM16774_1919: ATPase [K02341; EC 2.7.7.7]
  JCM16774_0190: primosomal protein N' [K04066; EC 5.6.2.4]
